lipoate biosynthesis and incorporation I

Organism: Zea mays Ki3
Source: MaizeGDB_E2P2_Ki3 E2P2 pathway table (computationally predicted pathway/genome database)

Reactions in order:
1. an octanoyl-[acp] + a [lipoyl-carrier protein]-L-lysine => a [lipoyl-carrier protein] N6-octanoyl-L-lysine + a soluble [acyl-carrier protein] + H+ (EC 2.3.1.181; RXN0-947)
   enzyme: lipoyl(octanoyl) transferase, encoded by Zm00029ab031890, Zm00029ab309520
2. 2 S-adenosyl-L-methionine + a [lipoyl-carrier protein] N6-octanoyl-L-lysine + an [Fe-S] cluster scaffold protein carrying a [4Fe-4S]+2 cluster + 6 H+ + 2 reduced ferredoxin [iron-sulfur] cluster => a [lipoyl-carrier protein]-N6-[(R)-dihydrolipoyl]-L-lysine + 2 5'-deoxyadenosine + 2 L-methionine + an [Fe-S] cluster scaffold protein + 2 S2- + 4 Fe2+ + 2 oxidized ferredoxin [iron-sulfur] cluster (EC 2.8.1.8; RXN0-949)
   enzyme: lipoyl synthase, encoded by Zm00029ab082730, Zm00029ab157260, Zm00029ab157270, Zm00029ab386150, Zm00029ab443190

Genes (7): Zm00029ab031890, Zm00029ab309520, Zm00029ab082730, Zm00029ab157260, Zm00029ab157270, Zm00029ab386150, Zm00029ab443190

Identifier: PWY0-501
Pathway class: Lipoate Biosynthesis and Salvage
Linked pathways: an octanoyl-[acp] -> palmitate biosynthesis II (bacteria and plants); an octanoyl-[acp] -> palmitate biosynthesis II (bacteria and plants)
Evidence in the reference record: experimental

Summary (from the reference record of this pathway):
In Arabidopsis, elements of the pathway for lipoate biosynthesis appear to be present in both chloroplasts and mitochondria [PMID 12062419]. Lipoate synthase is found in both of these organelles [PMID 9808738, 12062419]. There is also evidence that octanoyl-ACP is produced in spinach [PMID 1988450] and pea [PMID 10671542].
